Phospholipid metabolism in Oceanisphaera avium

Class: Lipid metabolism. Proteins placed by automatic annotation (unreviewed entries).

Member: acyl phosphate:glycerol-3-phosphate acyltransferase (EC 2.3.1.275). Genes: plsY (CBP12_08385, A0A1Y0CXV7)
  an acyl phosphate + sn-glycerol 3-phosphate = a 1-acyl-sn-glycero-3-phosphate + phosphate [RHEA:34075]
Member: phosphate acyltransferase (EC 2.3.1.274). Genes: plsX (CBP12_03680, A0A1Y0CVW7)
  a fatty acyl-[ACP] + phosphate = an acyl phosphate + holo-[ACP] [RHEA:42292]
